One subsystem of AGORA2 Helicobacter canis NCTC 12740, a genome-scale metabolic model of Helicobacter canis NCTC 12740, version 2.01: 8 reactions and 11 genes.
Reactions are grouped by the subsystem they have in other AGORA2 strains.

reaction | equation | compartment | EC | gene rule | PMID
Alanine Racemase | L-alanine ⇌ D-alanine | cytoplasm | 5.1.1.1 | HMPREF2087_RS02140 | -
D-alanine--D-alanine ligase (EC 6.3.2.4) | 2 D-alanine + ATP → ADP + D-Alanyl-D-alanine + proton + hydrogenphosphate | cytoplasm | 6.3.2.4 | HMPREF2087_RS08725 | -
Argininosuccinate Lyase | N(omega)-(L-Arginino)succinate ⇌ L-arginine + Fumarate | cytoplasm | 4.3.2.1 | HMPREF2087_RS01795 | -
Argininosuccinate Synthase | L-aspartate + ATP + L-citrulline → AMP + N(omega)-(L-Arginino)succinate + proton + Diphosphate | cytoplasm | 6.3.4.5 | HMPREF2087_RS04260 | -
Asparagine Synthase (Glutamine-Hydrolysing) | L-aspartate + ATP + L-glutamine + Water → AMP + L-asparagine + L-glutamate + proton + Diphosphate | cytoplasm | 6.3.5.4 | HMPREF2087_RS07730 or HMPREF2087_RS03965 | -
L-Asparagine Amidohydrolase / Cyanoamino Acid Metabolism / Nitrogen Metabolism Ec:3.5.1.1 Ec:3.5.1.38 | L-asparagine + Water → L-aspartate + Ammonium | cytoplasm | 3.5.1.38 | HMPREF2087_RS06630 | -
L-aspartase | L-aspartate → Fumarate + Ammonium | cytoplasm | 4.3.1.1 | HMPREF2087_RS02685 | -
Aspartate Transaminase | 2-Oxoglutarate + L-aspartate ⇌ L-glutamate + Oxaloacetate | cytoplasm | 2.6.1.1 | HMPREF2087_RS00480 or HMPREF2087_RS00420 or HMPREF2087_RS01540 | -

Genes: HMPREF2087_RS08725, HMPREF2087_RS02140, HMPREF2087_RS01795, HMPREF2087_RS04260, HMPREF2087_RS07730, HMPREF2087_RS03965, HMPREF2087_RS02685, HMPREF2087_RS00480, HMPREF2087_RS00420, HMPREF2087_RS01540, HMPREF2087_RS06630

Subsystem: Alanine and aspartate metabolism